# Phytohormone action > brassinosteroid > conjugation and degradation

Organism: Beta vulgaris subsp. vulgaris
Source: MapMan bin assignment (MapMan store resource 534)

Phytohormone action > brassinosteroid > conjugation and degradation > steroid sulphotransferase (1):
bv6_139880_uaap

Phytohormone action > brassinosteroid > conjugation and degradation > brassinosteroid hydroxylase (CYP72B) (1):
bv9_220010_kdtt

Phytohormone action > brassinosteroid > conjugation and degradation > brassinosteroid acyltransferase (PIZZA) (1):
bv2_031210_atts

Identifier: 11.3.3
Parent bin: Phytohormone action > brassinosteroid
Child terms with annotated genes: Phytohormone action > brassinosteroid > conjugation and degradation > steroid sulphotransferase (1); Phytohormone action > brassinosteroid > conjugation and degradation > brassinosteroid hydroxylase (CYP72B) (1); Phytohormone action > brassinosteroid > conjugation and degradation > brassinosteroid acyltransferase (PIZZA) (1)
